Organism: Methylosinus trichosporium OB3b, genome GCF_002752655.1 (Alphaproteobacteria); 9 of 11 orthologous groups of one pathway present.

- IlvB, Acetolactate synthase large subunit (COG0028; EC 2.2.1.6): CQW49_RS06830 (WP_003611276.1, 590 aa)
  2 pyruvate + H(+) = (2S)-2-acetolactate + CO2
- IlvH, Acetolactate synthase small subunit (COG0440; EC 2.2.1.6): CQW49_RS06825 (WP_003611278.1, 183 aa)
  2 pyruvate + H(+) = (2S)-2-acetolactate + CO2
- IlvC, Ketol-acid reductoisomerase (COG0059; EC 1.1.1.86): CQW49_RS06810 (WP_003611283.1, 339 aa)
  (1) (2R)-2,3-dihydroxy-3-methylbutanoate + NADP(+) = (2S)-2-acetolactate + NADPH + H(+). (2) (2R,3R)-2,3-dihydroxy-3-methylpentanoate + NADP(+) = (S)-2-ethyl-2-hydroxy-3-oxobutanoate + NADPH + H(+)
- IlvD, Dihydroxyacid dehydratase (COG0129; EC 4.2.1.9): CQW49_RS03915 (WP_003610420.1, 614 aa)
  (2R)-2,3-dihydroxy-3-methylbutanoate = 3-methyl-2-oxobutanoate + H2O
- LeuA, Isopropylmalate synthase (COG0119; EC 2.3.3.13): CQW49_RS08675 (WP_004448290.1, 390 aa), CQW49_RS09735 (WP_003610560.1, 531 aa), CQW49_RS12975 (WP_003609154.1, 307 aa), CQW49_RS13165 (WP_003609089.1, 522 aa), CQW49_RS16475 (WP_003613062.1, 531 aa)
  3-methyl-2-oxobutanoate + acetyl-CoA + H2O = (2S)-2-isopropylmalate + CoA + H(+)
- LeuC, 3-isopropylmalate dehydratase large subunit (COG0065; EC 4.2.1.33): CQW49_RS16020 (WP_003611727.1, 469 aa)
  (2R,3S)-3-isopropylmalate = (2S)-2-isopropylmalate
- LeuD, 3-isopropylmalate dehydratase small subunit (COG0066; EC 4.2.1.33): CQW49_RS13325 (WP_003609031.1, 201 aa)
  (2R,3S)-3-isopropylmalate = (2S)-2-isopropylmalate
- IlvE, Branched-chain amino acid aminotransferase (COG0115; EC 2.6.1.42): CQW49_RS02790 (WP_003612463.1, 296 aa), CQW49_RS04115 (WP_003610342.1, 222 aa)
  L-leucine + 2-oxoglutarate = 4-methyl-2-oxopentanoate + L-glutamate
- AspB, Alanine aminotransferase (COG0436; EC 2.6.1.2): CQW49_RS01265 (WP_003610839.1, 400 aa), CQW49_RS10985 (WP_003609865.1, 405 aa), CQW49_RS14445 (WP_003611873.1, 392 aa)
  L-alanine + 2-oxoglutarate = pyruvate + L-glutamate
Not found in this genome: IlvA (COG1171), TyrB (COG1448)

Pathway or system: Isoleucine, leucine, valine biosynthesis.
